MapMan bin: Phytohormone action > gibberellin > biosynthesis > ent-kaurenoic acid oxidase
Species: Ananas comosus
Database: MapMan bin assignment (PLAZA 5.0)
Identifier: 11.6.1.4
Parent bin: Phytohormone action > gibberellin > biosynthesis

Genes assigned to this bin (1):
- Aco015227
